Organism: Acetobacter oeni. Proteins placed by automatic annotation (unreviewed entries).

Sub-pathway: 5-aminolevulinate from glycine
Step 1 of 1: 5-aminolevulinate synthase (EC 2.3.1.37). Genes: AOE01nite_13730 (A0A511XJN8)
  succinyl-CoA + glycine + H(+) = 5-aminolevulinate + CO2 + CoA [RHEA:12921]

Sub-pathway: coproporphyrinogen-III from 5-aminolevulinate
Step 1 of 4: porphobilinogen synthase (EC 4.2.1.24). Genes: hemB (AOE01nite_13480, A0A511XJK8)
  2 5-aminolevulinate = porphobilinogen + 2 H2O + H(+) [RHEA:24064]
Step 2 of 4: hydroxymethylbilane synthase (EC 2.5.1.61). Genes: hemC (AOE01nite_28600, A0A511XP02)
  4 porphobilinogen + H2O = hydroxymethylbilane + 4 NH4(+) [RHEA:13185]
Step 4 of 4: uroporphyrinogen decarboxylase (EC 4.1.1.37). Genes: hemE (AOE01nite_21470, A0A511XLU9)
  uroporphyrinogen III + 4 H(+) = coproporphyrinogen III + 4 CO2 [RHEA:19865]

Sub-pathway: protoporphyrinogen-IX from coproporphyrinogen-III (O2 route)
Step 1 of 1: coproporphyrinogen oxidase (EC 1.3.3.3). Genes: hemF (AOE01nite_19810, A0A511XLD7)
  coproporphyrinogen III + O2 + 2 H(+) = protoporphyrinogen IX + 2 CO2 + 2 H2O [RHEA:18257]

Sub-pathway: protoporphyrin-IX from protoporphyrinogen-IX
Step 1 of 1. Genes: AOE01nite_21490 (A0A511XLU8)
  protoporphyrinogen IX + 3 A = protoporphyrin IX + 3 AH2 [RHEA:62000]

Pathway: protoporphyrin-IX biosynthesis (porphyrin-containing compound metabolism) in Acetobacter oeni.
